A KEGG organism pathway
Organism: Beijerinckiaceae bacterium RH AL1 (Prokaryotes > Bacteria > Alphaproteobacteria > unclassified Beijerinckiaceae)
Derived from the reference map by orthology, which does not show that the pathway is active here.

## Reactions
* (3S)-3-Hydroxyadipyl-CoA => 3-Oxoadipyl-CoA. (3S)-3-Hydroxyadipyl-CoA + NAD+ <=> 3-Oxoadipyl-CoA + NADH + H+ (R06941, EC 1.1.1.157). Catalysed by 3-hydroxybutyryl-CoA dehydrogenase: hbdA (RHAL1_00395).
* Phenylpyruvate <=> L-Phenylalanine. L-Phenylalanine + 2-Oxoglutarate <=> Phenylpyruvate + L-Glutamate (R00694, EC 2.6.1.1, 2.6.1.9). Catalysed by aspartate aminotransferase: aatA (RHAL1_00767); histidinol-phosphate aminotransferase: hisC (RHAL1_00441).
* D-Phenylalanine => Phenylpyruvate. D-Phenylalanine + H2O + Quinone <=> Phenylpyruvate + Ammonia + Hydroquinone (R01374, EC 1.4.5.1). Catalysed by D-amino-acid dehydrogenase: dadA (RHAL1_03727).
* D-Phenylalanine <=> Phenylpyruvate. D-Phenylalanine + 2-Oxoglutarate <=> Phenylpyruvate + D-Glutamate (R01582, EC 2.6.1.21). Catalysed by D-alanine transaminase: dat (RHAL1_01975).
* 2-Phenylacetamide => Phenylacetic acid. 2-Phenylacetamide + H2O <=> Phenylacetic acid + Ammonia (R02540, EC 3.5.1.4). Catalysed by amidase: RHAL1_01427, RHAL1_02535, amiE (RHAL1_02538), bam (RHAL1_03766).
* L-Phenylalanine => 2-Phenylacetamide. L-Phenylalanine + Oxygen <=> 2-Phenylacetamide + CO2 (R00698, EC 1.11.1.21). Catalysed by catalase-peroxidase: katG (RHAL1_03187).
* Phenethylamine <=> Phenylacetaldehyde. Phenethylamine + Oxygen + H2O <=> Phenylacetaldehyde + Ammonia + Hydrogen peroxide (R02613, EC 1.4.3.4). Catalysed by monoamine oxidase: RHAL1_03889.
* Phenylethyl alcohol <=> Phenylacetaldehyde. Phenylethyl alcohol + NAD+ <=> Phenylacetaldehyde + NADH + H+ (R02611, EC 1.1.1.90). Catalysed by aryl-alcohol dehydrogenase: RHAL1_02021.

This pathway is Phenylalanine metabolism - Beijerinckiaceae bacterium RH AL1.
KEGG pathway bbar00360
Class: Metabolism > Amino acid metabolism
